Organism: Ewingella americana ATCC 33852. Proteins placed by automatic annotation (unreviewed entries).

Sub-pathway: menaquinol from 1,4-dihydroxy-2-naphthoate
Step 1 of 2: 1,4-dihydroxy-2-naphthoate polyprenyltransferase (EC 2.5.1.74). Genes: menA (GEAM_3768, A0A085G3Y9)
  an all-trans-polyprenyl diphosphate + 1,4-dihydroxy-2-naphthoate + H(+) = a 2-demethylmenaquinol + CO2 + diphosphate [RHEA:26478]
Step 2 of 2: demethylmenaquinone methyltransferase (EC 2.1.1.163); 2-methoxy-6-polyprenyl-1,4-benzoquinol methylase (EC 2.1.1.201). Genes: ubiE (GEAM_3895, A0A085G3J1)
  a 2-demethylmenaquinol + S-adenosyl-L-methionine = a menaquinol + S-adenosyl-L-homocysteine + H(+) [RHEA:42640]
  a 2-methoxy-6-(all-trans-polyprenyl)benzene-1,4-diol + S-adenosyl-L-methionine = a 5-methoxy-2-methyl-3-(all-trans-polyprenyl)benzene-1,4-diol + S-adenosyl-L-homocysteine + H(+) [RHEA:28286]

Not placed at a step:
Member: o-succinylbenzoate synthase (EC 4.2.1.113). Genes: menC (GEAM_2385, A0A085G946)
  (1R,6R)-6-hydroxy-2-succinyl-cyclohexa-2,4-diene-1-carboxylate = 2-succinylbenzoate + H2O [RHEA:10196]
Member: isochorismate synthase (EC 5.4.4.2). Genes: menF (GEAM_2389, A0A085G950)
  chorismate = isochorismate [RHEA:18985]
Member: 2-succinyl-5-enolpyruvyl-6-hydroxy-3-cyclohexene-1-carboxylic-acid synthase (EC 2.2.1.9). Genes: menD (GEAM_2388, A0A085G949)
  isochorismate + 2-oxoglutarate + H(+) = 5-enolpyruvoyl-6-hydroxy-2-succinyl-cyclohex-3-ene-1-carboxylate + CO2 [RHEA:25593]
Member: 2-succinyl-6-hydroxy-2,4-cyclohexadiene-1-carboxylate synthase (EC 4.2.99.20). Genes: menH (GEAM_2387, A0A085G948)
  5-enolpyruvoyl-6-hydroxy-2-succinyl-cyclohex-3-ene-1-carboxylate = (1R,6R)-6-hydroxy-2-succinyl-cyclohexa-2,4-diene-1-carboxylate + pyruvate [RHEA:25597]
Member: 1,4-dihydroxy-2-naphthoyl-CoA hydrolase (EC 3.1.2.28). Genes: menI (GEAM_2054, A0A085GAI7)
  1,4-dihydroxy-2-naphthoyl-CoA + H2O = 1,4-dihydroxy-2-naphthoate + CoA + H(+) [RHEA:26309]
Member: 1,4-dihydroxy-2-naphthoyl-CoA synthase (EC 4.1.3.36). Genes: menB (GEAM_2386, A0A085G947)
  2-succinylbenzoyl-CoA + H(+) = 1,4-dihydroxy-2-naphthoyl-CoA + H2O [RHEA:26562]

Pathway: menaquinone biosynthesis (quinol/quinone metabolism) in Ewingella americana ATCC 33852.
